L-serine biosynthesis in Sagittula marina

Class: Amino-acid biosynthesis. Proteins placed by automatic annotation (unreviewed entries).

Sub-pathway: L-serine from 3-phospho-D-glycerate
Step 1 of 3: phosphoglycerate dehydrogenase (EC 1.1.1.95). Genes: GGQ68_000388 (A0A7W6GQX9)
  (2R)-3-phosphoglycerate + NAD(+) = 3-phosphooxypyruvate + NADH + H(+) [RHEA:12641]
Step 2 of 3: phosphoserine transaminase (EC 2.6.1.52). Genes: GGQ68_000387 (A0A7W6GQ78)
  O-phospho-L-serine + 2-oxoglutarate = 3-phosphooxypyruvate + L-glutamate [RHEA:14329]
Step 3 of 3: phosphoserine phosphatase (EC 3.1.3.3). Genes: GGQ68_000217 (A0A7W6DM07)
  O-phospho-L-serine + H2O = L-serine + phosphate [RHEA:21208]
  O-phospho-D-serine + H2O = D-serine + phosphate [RHEA:24873]
